UDP-alpha-D-glucuronate biosynthesis in Idiomarina tyrosinivorans

Class: Nucleotide-sugar biosynthesis. Proteins placed by automatic annotation (unreviewed entries).

Sub-pathway: UDP-alpha-D-glucuronate from UDP-alpha-D-glucose
Step 1 of 1: UDP-glucose 6-dehydrogenase (EC 1.1.1.22). Genes: CWI84_06395 (A0A432ZQT0)
  UDP-alpha-D-glucose + 2 NAD(+) + H2O = UDP-alpha-D-glucuronate + 2 NADH + 3 H(+) [RHEA:23596]
